Pathway: Fatty acid biosynthesis - Selenomonas sp. oral taxon 920
KEGG pathway selt00061
Organism: Selenomonas sp. oral taxon 920 (Prokaryotes > Bacteria > other Bacillota > Selenomonas)
The steps and any description are KEGG's general ones. This genome's genes are matched to them by orthology.
Class: Metabolism > Lipid metabolism

## Fatty acid biosynthesis, elongation (module M00083, complete in this genome)
1. Acetyl-[acyl-carrier protein] + Malonyl-[acyl-carrier protein] => Acetoacetyl-[acp]. Acetyl-[acyl-carrier protein] + Malonyl-[acyl-carrier protein] <=> Acetoacetyl-[acp] + CO2 + Acyl-carrier protein (R04355, EC 2.3.1.179). Catalysed by 3-oxoacyl-[acyl-carrier-protein] synthase II: BCS37_06820.
2. Acetoacetyl-[acp] <=> (3R)-3-Hydroxybutanoyl-[acyl-carrier protein]. (3R)-3-Hydroxybutanoyl-[acyl-carrier protein] + NADP+ <=> Acetoacetyl-[acp] + NADPH + H+ (R04533, EC 1.1.1.100). Catalysed by 3-oxoacyl-[acyl-carrier protein] reductase: BCS37_06835.
3. (3R)-3-Hydroxybutanoyl-[acyl-carrier protein] <=> But-2-enoyl-[acyl-carrier protein]. (3R)-3-Hydroxybutanoyl-[acyl-carrier protein] <=> But-2-enoyl-[acyl-carrier protein] + H2O (R04428, EC 4.2.1.59). Catalysed by 3-hydroxyacyl-[acyl-carrier-protein] dehydratase: BCS37_09270.
4. But-2-enoyl-[acyl-carrier protein] <=> Butyryl-[acp]. Butyryl-[acp] + NAD+ <=> But-2-enoyl-[acyl-carrier protein] + NADH + H+ (R04429, EC 1.3.1.9). Catalysed by enoyl-[acyl-carrier protein] reductase II: BCS37_06845, BCS37_07235.
5. Butyryl-[acp] + Malonyl-[acyl-carrier protein] => 3-Oxohexanoyl-[acp]. Butyryl-[acp] + Malonyl-[acyl-carrier protein] <=> 3-Oxohexanoyl-[acp] + CO2 + Acyl-carrier protein (R04952, EC 2.3.1.179). Catalysed by 3-oxoacyl-[acyl-carrier-protein] synthase II: BCS37_06820.
6. 3-Oxohexanoyl-[acp] <=> (3R)-3-Hydroxyhexanoyl-[acyl-carrier protein]. (3R)-3-Hydroxyhexanoyl-[acyl-carrier protein] + NADP+ <=> 3-Oxohexanoyl-[acp] + NADPH + H+ (R04953, EC 1.1.1.100). Catalysed by 3-oxoacyl-[acyl-carrier protein] reductase: BCS37_06835.
7. (3R)-3-Hydroxyhexanoyl-[acyl-carrier protein] <=> trans-Hex-2-enoyl-[acp]. (3R)-3-Hydroxyhexanoyl-[acyl-carrier protein] <=> trans-Hex-2-enoyl-[acp] + H2O (R04954, EC 4.2.1.59). Catalysed by 3-hydroxyacyl-[acyl-carrier-protein] dehydratase: BCS37_09270.
8. trans-Hex-2-enoyl-[acp] <=> Hexanoyl-[acp]. Hexanoyl-[acp] + NAD+ <=> trans-Hex-2-enoyl-[acp] + NADH + H+ (R04955, EC 1.3.1.9). Catalysed by enoyl-[acyl-carrier protein] reductase II: BCS37_06845, BCS37_07235.
9. Hexanoyl-[acp] + Malonyl-[acyl-carrier protein] => 3-Oxooctanoyl-[acp]. Hexanoyl-[acp] + Malonyl-[acyl-carrier protein] <=> 3-Oxooctanoyl-[acp] + CO2 + Acyl-carrier protein (R04957, EC 2.3.1.179). Catalysed by 3-oxoacyl-[acyl-carrier-protein] synthase II: BCS37_06820.
10. 3-Oxooctanoyl-[acp] <=> (3R)-3-Hydroxyoctanoyl-[acyl-carrier protein]. (3R)-3-Hydroxyoctanoyl-[acyl-carrier protein] + NADP+ <=> 3-Oxooctanoyl-[acp] + NADPH + H+ (R04536, EC 1.1.1.100). Catalysed by 3-oxoacyl-[acyl-carrier protein] reductase: BCS37_06835.
11. (3R)-3-Hydroxyoctanoyl-[acyl-carrier protein] <=> trans-Oct-2-enoyl-[acp]. (3R)-3-Hydroxyoctanoyl-[acyl-carrier protein] <=> trans-Oct-2-enoyl-[acp] + H2O (R04537, EC 4.2.1.59). Catalysed by 3-hydroxyacyl-[acyl-carrier-protein] dehydratase: BCS37_09270.
12. trans-Oct-2-enoyl-[acp] <=> Octanoyl-[acp]. Octanoyl-[acp] + NAD+ <=> trans-Oct-2-enoyl-[acp] + NADH + H+ (R04958, EC 1.3.1.9). Catalysed by enoyl-[acyl-carrier protein] reductase II: BCS37_06845, BCS37_07235.
13. Octanoyl-[acp] + Malonyl-[acyl-carrier protein] => 3-Oxodecanoyl-[acp]. Octanoyl-[acp] + Malonyl-[acyl-carrier protein] <=> 3-Oxodecanoyl-[acp] + CO2 + Acyl-carrier protein (R04960, EC 2.3.1.179). Catalysed by 3-oxoacyl-[acyl-carrier-protein] synthase II: BCS37_06820.
14. 3-Oxodecanoyl-[acp] <=> (3R)-3-Hydroxydecanoyl-[acyl-carrier protein]. (3R)-3-Hydroxydecanoyl-[acyl-carrier protein] + NADP+ <=> 3-Oxodecanoyl-[acp] + NADPH (R04534, EC 1.1.1.100). Catalysed by 3-oxoacyl-[acyl-carrier protein] reductase: BCS37_06835.
15. (3R)-3-Hydroxydecanoyl-[acyl-carrier protein] <=> trans-Dec-2-enoyl-[acp]. (3R)-3-Hydroxydecanoyl-[acyl-carrier protein] <=> trans-Dec-2-enoyl-[acp] + H2O (R04535, EC 4.2.1.59). Catalysed by 3-hydroxyacyl-[acyl-carrier-protein] dehydratase: BCS37_09270.
16. trans-Dec-2-enoyl-[acp] <=> Decanoyl-[acp]. Decanoyl-[acp] + NAD+ <=> trans-Dec-2-enoyl-[acp] + NADH + H+ (R04961, EC 1.3.1.9). Catalysed by enoyl-[acyl-carrier protein] reductase II: BCS37_06845, BCS37_07235.
17. Decanoyl-[acp] + Malonyl-[acyl-carrier protein] => 3-Oxododecanoyl-[acp]. Decanoyl-[acp] + Malonyl-[acyl-carrier protein] <=> 3-Oxododecanoyl-[acp] + CO2 + Acyl-carrier protein (R04963, EC 2.3.1.179). Catalysed by 3-oxoacyl-[acyl-carrier-protein] synthase II: BCS37_06820.
18. 3-Oxododecanoyl-[acp] <=> (3R)-3-Hydroxydodecanoyl-[acyl-carrier protein]. (3R)-3-Hydroxydodecanoyl-[acyl-carrier protein] + NADP+ <=> 3-Oxododecanoyl-[acp] + NADPH + H+ (R04964, EC 1.1.1.100). Catalysed by 3-oxoacyl-[acyl-carrier protein] reductase: BCS37_06835.
19. (3R)-3-Hydroxydodecanoyl-[acyl-carrier protein] <=> trans-Dodec-2-enoyl-[acp]. (3R)-3-Hydroxydodecanoyl-[acyl-carrier protein] <=> trans-Dodec-2-enoyl-[acp] + H2O (R04965, EC 4.2.1.59). Catalysed by 3-hydroxyacyl-[acyl-carrier-protein] dehydratase: BCS37_09270.
20. trans-Dodec-2-enoyl-[acp] <=> Dodecanoyl-[acyl-carrier protein]. Dodecanoyl-[acyl-carrier protein] + NAD+ <=> trans-Dodec-2-enoyl-[acp] + NADH + H+ (R04724, EC 1.3.1.9). Catalysed by enoyl-[acyl-carrier protein] reductase II: BCS37_06845, BCS37_07235.
21. Dodecanoyl-[acyl-carrier protein] + Malonyl-[acyl-carrier protein] => 3-Oxotetradecanoyl-[acp]. Dodecanoyl-[acyl-carrier protein] + Malonyl-[acyl-carrier protein] <=> 3-Oxotetradecanoyl-[acp] + CO2 + Acyl-carrier protein (R04726, EC 2.3.1.179). Catalysed by 3-oxoacyl-[acyl-carrier-protein] synthase II: BCS37_06820.
22. 3-Oxotetradecanoyl-[acp] <=> (3R)-3-Hydroxytetradecanoyl-[acyl-carrier protein]. (3R)-3-Hydroxytetradecanoyl-[acyl-carrier protein] + NADP+ <=> 3-Oxotetradecanoyl-[acp] + NADPH + H+ (R04566, EC 1.1.1.100). Catalysed by 3-oxoacyl-[acyl-carrier protein] reductase: BCS37_06835.
23. (3R)-3-Hydroxytetradecanoyl-[acyl-carrier protein] <=> trans-Tetradec-2-enoyl-[acp]. (3R)-3-Hydroxytetradecanoyl-[acyl-carrier protein] <=> trans-Tetradec-2-enoyl-[acp] + H2O (R04568, EC 4.2.1.59). Catalysed by 3-hydroxyacyl-[acyl-carrier-protein] dehydratase: BCS37_09270.
24. trans-Tetradec-2-enoyl-[acp] <=> Tetradecanoyl-[acp]. Tetradecanoyl-[acp] + NAD+ <=> trans-Tetradec-2-enoyl-[acp] + NADH + H+ (R04966, EC 1.3.1.9). Catalysed by enoyl-[acyl-carrier protein] reductase II: BCS37_06845, BCS37_07235.
25. Tetradecanoyl-[acp] + Malonyl-[acyl-carrier protein] => 3-Oxohexadecanoyl-[acp]. Tetradecanoyl-[acp] + Malonyl-[acyl-carrier protein] <=> 3-Oxohexadecanoyl-[acp] + CO2 + Acyl-carrier protein (R04968, EC 2.3.1.179). Catalysed by 3-oxoacyl-[acyl-carrier-protein] synthase II: BCS37_06820.
26. 3-Oxohexadecanoyl-[acp] <=> (3R)-3-Hydroxypalmitoyl-[acyl-carrier protein]. (3R)-3-Hydroxypalmitoyl-[acyl-carrier protein] + NADP+ <=> 3-Oxohexadecanoyl-[acp] + NADPH + H+ (R04543, EC 1.1.1.100). Catalysed by 3-oxoacyl-[acyl-carrier protein] reductase: BCS37_06835.
27. (3R)-3-Hydroxypalmitoyl-[acyl-carrier protein] <=> trans-Hexadec-2-enoyl-[acp]. (3R)-3-Hydroxypalmitoyl-[acyl-carrier protein] <=> trans-Hexadec-2-enoyl-[acp] + H2O (R04544, EC 4.2.1.59). Catalysed by 3-hydroxyacyl-[acyl-carrier-protein] dehydratase: BCS37_09270.
28. trans-Hexadec-2-enoyl-[acp] <=> Hexadecanoyl-[acp]. Hexadecanoyl-[acp] + NAD+ <=> trans-Hexadec-2-enoyl-[acp] + NADH + H+ (R04969, EC 1.3.1.9). Catalysed by enoyl-[acyl-carrier protein] reductase II: BCS37_06845, BCS37_07235.

## Fatty acid biosynthesis, initiation (module M00082, partly present)
1. Acetyl-CoA <=> Malonyl-CoA. Reaction R00742. No gene is listed for this step.
2. Malonyl-CoA => Malonyl-[acyl-carrier protein]. Malonyl-CoA + Acyl-carrier protein <=> CoA + Malonyl-[acyl-carrier protein] (R01626, EC 2.3.1.39). Catalysed by [acyl-carrier-protein] S-malonyltransferase: BCS37_06840.
3. From the substrate of step 1: Acetyl-CoA => Acetyl-[acyl-carrier protein]. Reaction R01624. No gene is listed for this step.
4. Acetyl-[acyl-carrier protein] + Malonyl-[acyl-carrier protein] => Acetoacetyl-[acp]. Reaction R04355 (BCS37_06820), as in step 1 of module M00083.
Alternative to steps 3-4: Acetyl-CoA + Malonyl-[acyl-carrier protein] => Acetoacetyl-[acp]. Acetyl-CoA + Malonyl-[acyl-carrier protein] <=> Acetoacetyl-[acp] + CoA + CO2 (R10707, EC 2.3.1.180). Catalysed by 3-oxoacyl-[acyl-carrier-protein] synthase III: BCS37_06850.

## Further reactions
Hexadecanoic acid => Palmitoyl-CoA. ATP + Hexadecanoic acid + CoA <=> AMP + Palmitoyl-CoA + Diphosphate (R01280, EC 6.2.1.3). Catalysed by long-chain-fatty-acid---CoA ligase: BCS37_02330.
Acyl-[acyl-carrier protein] + Malonyl-[acyl-carrier protein] => 3-Oxoacyl-[acyl-carrier protein]. Acyl-[acyl-carrier protein] + Malonyl-[acyl-carrier protein] <=> 3-Oxoacyl-[acyl-carrier protein] + CO2 + Acyl-carrier protein (R02768, EC 2.3.1.179). Catalysed by 3-oxoacyl-[acyl-carrier-protein] synthase II: BCS37_06820.
3-Oxoacyl-[acyl-carrier protein] <=> (3R)-3-Hydroxyacyl-[acyl-carrier protein]. (3R)-3-Hydroxyacyl-[acyl-carrier protein] + NADP+ <=> 3-Oxoacyl-[acyl-carrier protein] + NADPH + H+ (R02767, EC 1.1.1.100). Catalysed by 3-oxoacyl-[acyl-carrier protein] reductase: BCS37_06835.
(3R)-3-Hydroxyacyl-[acyl-carrier protein] <=> trans-2,3-Dehydroacyl-[acyl-carrier protein]. (3R)-3-Hydroxyacyl-[acyl-carrier protein] <=> trans-2,3-Dehydroacyl-[acyl-carrier protein] + H2O (R10208, EC 4.2.1.59). Catalysed by 3-hydroxyacyl-[acyl-carrier-protein] dehydratase: BCS37_09270.
trans-2,3-Dehydroacyl-[acyl-carrier protein] <=> Acyl-[acyl-carrier protein]. Acyl-[acyl-carrier protein] + NAD+ <=> trans-2,3-Dehydroacyl-[acyl-carrier protein] + NADH + H+ (R01403, EC 1.3.1.9). Catalysed by enoyl-[acyl-carrier protein] reductase II: BCS37_06845, BCS37_07235.
Hexadecanoyl-[acp] + Malonyl-[acyl-carrier protein] => 3-Oxostearoyl-[acp]. Hexadecanoyl-[acp] + Malonyl-[acyl-carrier protein] <=> 3-Oxostearoyl-[acp] + Acyl-carrier protein + CO2 (R07762, EC 2.3.1.179). Catalysed by 3-oxoacyl-[acyl-carrier-protein] synthase II: BCS37_06820.
3-Oxostearoyl-[acp] <=> (3R)-3-Hydroxyoctadecanoyl-[acyl-carrier protein]. 3-Oxostearoyl-[acp] + NADPH + H+ <=> (3R)-3-Hydroxyoctadecanoyl-[acyl-carrier protein] + NADP+ (R07763, EC 1.1.1.100). Catalysed by 3-oxoacyl-[acyl-carrier protein] reductase: BCS37_06835.
(3R)-3-Hydroxyoctadecanoyl-[acyl-carrier protein] <=> (2E)-Octadecenoyl-[acp]. (3R)-3-Hydroxyoctadecanoyl-[acyl-carrier protein] <=> (2E)-Octadecenoyl-[acp] + H2O (R07764, EC 2.3.1.-, 4.2.1.-). Catalysed by 3-hydroxyacyl-[acyl-carrier-protein] dehydratase: BCS37_09270.
(2E)-Octadecenoyl-[acp] <=> Octadecanoyl-[acyl-carrier protein]. (2E)-Octadecenoyl-[acp] + NADH + H+ <=> Octadecanoyl-[acyl-carrier protein] + NAD+ (R07765, EC 1.3.1.9). Catalysed by enoyl-[acyl-carrier protein] reductase II: BCS37_06845, BCS37_07235.
Long-chain fatty acid => Long-chain acyl-CoA. ATP + Long-chain fatty acid + CoA <=> AMP + Diphosphate + Long-chain acyl-CoA (R00390, EC 6.2.1.3). Catalysed by long-chain-fatty-acid---CoA ligase: BCS37_02330.

## Compounds on the reference map, across all species
Acetyl-CoA; Malonyl-CoA; Palmitoyl-CoA; Acyl-[acyl-carrier protein]; Acyl-carrier protein; Hexadecanoic acid; Malonate; Long-chain fatty acid; 3-Oxoacyl-[acyl-carrier protein]; trans-2,3-Dehydroacyl-[acyl-carrier protein]; (9Z)-Octadecenoic acid; Oleoyl-[acyl-carrier protein]; Malonyl-[acyl-carrier protein]; (3R)-3-Hydroxyacyl-[acyl-carrier protein]; Octadecanoic acid; Decanoic acid; Dodecanoic acid; Long-chain acyl-CoA; Acetyl-[acyl-carrier protein]; Octadecanoyl-[acyl-carrier protein]; cis-Dec-3-enoyl-[acp]; But-2-enoyl-[acyl-carrier protein]; (3R)-3-Hydroxybutanoyl-[acyl-carrier protein]; (3R)-3-Hydroxydecanoyl-[acyl-carrier protein]; (3R)-3-Hydroxyoctanoyl-[acyl-carrier protein]; (3R)-3-Hydroxypalmitoyl-[acyl-carrier protein]; (3R)-3-Hydroxytetradecanoyl-[acyl-carrier protein]; Dodecanoyl-[acyl-carrier protein]; Acetoacetyl-[acp]; Butyryl-[acp]; 3-Oxohexanoyl-[acp]; (3R)-3-Hydroxyhexanoyl-[acyl-carrier protein]; trans-Hex-2-enoyl-[acp]; Hexanoyl-[acp]; 3-Oxooctanoyl-[acp]; trans-Oct-2-enoyl-[acp]; Octanoyl-[acp]; 3-Oxodecanoyl-[acp]; trans-Dec-2-enoyl-[acp]; Decanoyl-[acp]; 3-Oxododecanoyl-[acp]; (3R)-3-Hydroxydodecanoyl-[acyl-carrier protein]; trans-Dodec-2-enoyl-[acp]; 3-Oxotetradecanoyl-[acp]; trans-Tetradec-2-enoyl-[acp]; Tetradecanoyl-[acp]; 3-Oxohexadecanoyl-[acp]; trans-Hexadec-2-enoyl-[acp]; Hexadecanoyl-[acp]; Octanoic acid; Tetradecanoic acid; (9Z)-Hexadecenoic acid; 3-Oxostearoyl-[acp]; (3R)-3-Hydroxyoctadecanoyl-[acyl-carrier protein]; (2E)-Octadecenoyl-[acp]; Hexadecenoyl-[acyl-carrier protein]; Long-chain acyl-[acyl-carrier protein]; n-7 Unsaturated acyl-[acyl-carrier protein]

## Modules complete in this genome
beta-Oxidation, acyl-CoA synthesis (M00086)
Fatty acid biosynthesis, elongation (M00083)

## Related pathways
Citrate cycle (TCA cycle); Mycolic acid biosynthesis; Glycerolipid metabolism; Glycerophospholipid metabolism; Pyruvate metabolism
